Alpha-ribazole biosynthesis in Anaerobium acetethylicum

Class: Nucleoside biosynthesis. Proteins placed by automatic annotation (unreviewed entries).

Sub-pathway: alpha-ribazole from 5,6-dimethylbenzimidazole
Step 1 of 2: nicotinate-nucleotide--dimethylbenzimidazole phosphoribosyltransferase (EC 2.4.2.21). Genes: cobT (SAMN05421730_1003142, A0A1D3TQY8)
  5,6-dimethylbenzimidazole + nicotinate beta-D-ribonucleotide = alpha-ribazole 5'-phosphate + nicotinate + H(+) [RHEA:11196]
